Pathway: Biosynthesis of various siderophores - Vibrio campbellii ATCC BAA-1116
KEGG pathway vha00975
Organism: Vibrio campbellii ATCC BAA-1116 (Prokaryotes > Bacteria > other Gammaproteobacteria > Vibrio)
The steps and any description are KEGG's general ones. This genome's genes are matched to them by orthology.
Class: Metabolism > Biosynthesis of other secondary metabolites

[Reactions]
Links L-Aspartate 4-semialdehyde and L-2,4-Diaminobutanoate. L-Glutamate + L-Aspartate 4-semialdehyde <=> 2-Oxoglutarate + L-2,4-Diaminobutanoate (R06977, EC 2.6.1.76). Catalysed by diaminobutyrate-2-oxoglutarate transaminase: VIBHAR_02453, VIBHAR_02741.
Cadaverine + FADH2 + Oxygen <=> N-Hydroxycadaverine + FAD + H2O (R13598, EC 1.14.13.-). Catalysed by putrescine/cadaverine/1,3-diaminopropane N-hydroxylase: VIBHAR_02102.
